# Photosynthesis > photophosphorylation > photosystem II

Organism: Ostreococcus lucimarinus
Source: MapMan bin assignment (Mercator4 X4, Ensembl Plants 39)

Photosynthesis > photophosphorylation > photosystem II > LHC-II complex (2):
- lhcb4 (possibly CP29, chlorophyll a/b binding)
- lhcq-like (chlorophyll a/b binding, possibly photosystem II light harvesting complex)

Photosynthesis > photophosphorylation > photosystem II > PS-II complex (7):
- psbM (putative psbM, PSII-M, photosystem II polypeptide, typically encoded in the chloroplast genome)
- psbO (psbO, PSII-O, OEE1, photosystem II polypeptide, oxygen evolving enhancer 1)
- psbP (oxygen evolving enhancer 2 of Photosystem II)
- psbR (psbR, PSII-R, photosystem II polypeptide)
- PsbW (Photosystem II reaction center W protein, chloroplast precursor)
- psbX (psbX, PSII-X, photosystem II polypeptide)
- psbY (possible psbY, PSII-Y, photosystem II polypeptide)

Photosynthesis > photophosphorylation > photosystem II > assembly and maintenance (22):
OSTLU_1559, OSTLU_16000, OSTLU_17635, OSTLU_27614, OSTLU_28577, OSTLU_29024, OSTLU_29040, OSTLU_30533, OSTLU_35995, OSTLU_38289, OSTLU_38395, OSTLU_47343, OSTLU_47864, OSTLU_6426, OSTLU_7855, OSTLU_86880, OSTLU_88641, OSTLU_9570, OSTLU_9857, PSBP3, psbW, psbZ

Photosynthesis > photophosphorylation > photosystem II > photosynthetic acclimation (6):
OSTLU_18904, OSTLU_28852, OSTLU_6822, OSTLU_6879, Pph1, STT7

Photosynthesis > photophosphorylation > photosystem II > photoprotection (5):
OSTLU_30483, ZEP, VDE, OSTLU_31645, OSTLU_35945

Photosynthesis > photophosphorylation > photosystem II > LHC-related protein groups (7):
- HLIP (possible high light inducible protein)
- ELIP/CBR13a (possible early light inducible or carotene biosynthesis related protein)
- ELIP4 (possible early light induced protein or carotenoid biosynthesis related, also has beta-Ig-H3/fasciclin domain)
- ELIP/CBR21a (possible early light inducible or carotene biosynthesis related protein)
- ELIP3 (possible early light inducible protein)
- ELIP/CBR13b (possible early light inducible or carotene biosynthesis related protein)
- ELIP/CBR21b (possible early light inducible or carotene biosynthesis related protein)

Identifier: 1.1.1
Parent bin: Photosynthesis > photophosphorylation
Child terms with annotated genes: Photosynthesis > photophosphorylation > photosystem II > LHC-II complex (2); Photosynthesis > photophosphorylation > photosystem II > PS-II complex (7); Photosynthesis > photophosphorylation > photosystem II > assembly and maintenance (22); Photosynthesis > photophosphorylation > photosystem II > photosynthetic acclimation (6); Photosynthesis > photophosphorylation > photosystem II > photoprotection (5); Photosynthesis > photophosphorylation > photosystem II > LHC-related protein groups (7)
